Organism: Aspergillus bertholletiae. Proteins placed by automatic annotation (unreviewed entries).

Sub-pathway: (R)-mevalonate from acetyl-CoA
Step 3 of 3: hydroxymethylglutaryl-CoA reductase (NADPH) (EC 1.1.1.34). Genes: BDV26DRAFT_72777 (A0A5N7AU21), BDV26DRAFT_270206 (A0A5N7AZ85), BDV26DRAFT_283449 (A0A5N7B2A2)
  (R)-mevalonate + 2 NADP(+) + CoA = (3S)-3-hydroxy-3-methylglutaryl-CoA + 2 NADPH + 2 H(+) [RHEA:15989]

Pathway: (R)-mevalonate biosynthesis (metabolic intermediate biosynthesis) in Aspergillus bertholletiae.
